# Caprolactam degradation - Methylorubrum zatmanii
KEGG pathway mza00930
Organism: Methylorubrum zatmanii (Prokaryotes > Bacteria > Alphaproteobacteria > Methylorubrum)
Derived from the reference map by orthology, which does not show that the pathway is active here.
Class: Metabolism > Xenobiotics biodegradation and metabolism

Reactions:
* epsilon-Caprolactone => 6-Hydroxyhexanoic acid. epsilon-Caprolactone + H2O <=> 6-Hydroxyhexanoic acid (R03751, EC 3.1.1.17). Catalysed by gluconolactonase: B2G69_09825.
* 5-Carboxy-2-pentenoyl-CoA => (3S)-3-Hydroxyadipyl-CoA. 5-Carboxy-2-pentenoyl-CoA + H2O <=> (3S)-3-Hydroxyadipyl-CoA (R06942, EC 4.2.1.17). Catalysed by 3-hydroxyacyl-CoA dehydrogenase / enoyl-CoA hydratase / 3-hydroxybutyryl-CoA epimerase: B2G69_23770.
* (3S)-3-Hydroxyadipyl-CoA => 3-Oxoadipyl-CoA. (3S)-3-Hydroxyadipyl-CoA + NAD+ <=> 3-Oxoadipyl-CoA + NADH + H+ (R06941, EC 1.1.1.35). Catalysed by 3-hydroxyacyl-CoA dehydrogenase / enoyl-CoA hydratase / 3-hydroxybutyryl-CoA epimerase: B2G69_23770.
* Cyclohexyl isocyanide => N-Cyclohexylformamide. N-Cyclohexylformamide <=> Cyclohexyl isocyanide + H2O (R05771, EC 4.2.1.103). Catalysed by cyclohexyl-isocyanide hydratase: B2G69_03875, B2G69_13040, B2G69_24145.
